L-valine biosynthesis in Pseudaminobacter soli (ex Li et al. 2025)

Class: Amino-acid biosynthesis. Proteins placed by automatic annotation (unreviewed entries).

Sub-pathway: L-valine from pyruvate
Step 1 of 4: acetolactate synthase (EC 2.2.1.6). Genes: C7I85_00940 (A0A2P7SML0), C7I85_00935 (A0A2P7SMM2)
  2 pyruvate + H(+) = (2S)-2-acetolactate + CO2 [RHEA:25249]
Step 2 of 4: ketol-acid reductoisomerase (NADP(+)) (EC 1.1.1.86); ketol-acid reductoisomerase [NAD(P)(+)] (EC 1.1.1.383). Genes: ilvC (C7I85_01020, A0A2P7SNZ8)
  (2R)-2,3-dihydroxy-3-methylbutanoate + NADP(+) = (2S)-2-acetolactate + NADPH + H(+) [RHEA:22068]
  (2R,3R)-2,3-dihydroxy-3-methylpentanoate + NADP(+) = (S)-2-ethyl-2-hydroxy-3-oxobutanoate + NADPH + H(+) [RHEA:13493]
Step 3 of 4: dihydroxy-acid dehydratase (EC 4.2.1.9). Genes: ilvD (C7I85_00185, A0A2P7SM87)
  (2R,3R)-2,3-dihydroxy-3-methylpentanoate = (S)-3-methyl-2-oxopentanoate + H2O [RHEA:27694]
  (2R)-2,3-dihydroxy-3-methylbutanoate = 3-methyl-2-oxobutanoate + H2O [RHEA:24809]
Step 4 of 4: branched-chain-amino-acid transaminase (EC 2.6.1.42). Genes: C7I85_14455 (A0A2P7SDA1)
  L-leucine + 2-oxoglutarate = 4-methyl-2-oxopentanoate + L-glutamate [RHEA:18321]
  L-isoleucine + 2-oxoglutarate = (S)-3-methyl-2-oxopentanoate + L-glutamate [RHEA:24801]
  L-valine + 2-oxoglutarate = 3-methyl-2-oxobutanoate + L-glutamate [RHEA:24813]
Step 4 of 4: branched-chain-amino-acid transaminase (EC 2.6.1.42). Genes: ilvE (C7I85_20070, A0A2P7S6U0)
  L-leucine + 2-oxoglutarate = 4-methyl-2-oxopentanoate + L-glutamate [RHEA:18321]
  L-valine + 2-oxoglutarate = 3-methyl-2-oxobutanoate + L-glutamate [RHEA:24813]
  L-isoleucine + 2-oxoglutarate = (S)-3-methyl-2-oxopentanoate + L-glutamate [RHEA:24801]
